Isoleucine, leucine, valine biosynthesis in Parachlamydia acanthamoebae UV-7

Genome GCF_000253035.1 (Chlamydiota); 4 of 11 orthologous groups present.

- IlvB, Acetolactate synthase large subunit (COG0028; EC 2.2.1.6): PUV_RS05580 (WP_006341781.1, 574 aa)
- IlvE, Branched-chain amino acid aminotransferase (COG0115; EC 2.6.1.42): PUV_RS09025 (WP_006340121.1, 267 aa)
- AspB, Alanine aminotransferase (COG0436; EC 2.6.1.2): PUV_RS01050 (WP_013924217.1, 392 aa), PUV_RS06995 (WP_013924976.1, 373 aa)
- TyrB, Aromatic amino acid transferase (COG1448; EC 2.6.1.57): PUV_RS00565 (WP_013924146.1, 397 aa)
Not found in this genome: IlvA (COG1171), IlvH (COG0440), IlvC (COG0059), IlvD (COG0129), LeuA (COG0119), LeuC (COG0065), LeuD (COG0066)
